Phosphonate and phosphinate metabolism - Paracoccus pantotrophus
KEGG pathway ppan00440
Organism: Paracoccus pantotrophus (Prokaryotes > Bacteria > Alphaproteobacteria > Paracoccus)
Projected from a reference pathway through KEGG orthologs, so not all of it need apply to this organism.
Class: Metabolism > Metabolism of other amino acids

Reactions
- Methylphosphonate => alpha-D-Ribose 1-methylphosphonate 5-triphosphate. ATP + Methylphosphonate <=> alpha-D-Ribose 1-methylphosphonate 5-triphosphate + Adenine (R10185, EC 2.7.8.37). Catalysed by alpha-D-ribose 1-methylphosphonate 5-triphosphate synthase subunit PhnL: phnL (ESD82_09445); alpha-D-ribose 1-methylphosphonate 5-triphosphate synthase subunit PhnI: ESD82_09460; alpha-D-ribose 1-methylphosphonate 5-triphosphate synthase subunit PhnH: phnH (ESD82_09465); alpha-D-ribose 1-methylphosphonate 5-triphosphate synthase subunit PhnG: phnG (ESD82_09470).
- alpha-D-Ribose 1-methylphosphonate 5-triphosphate => alpha-D-Ribose 1-methylphosphonate 5-phosphate. alpha-D-Ribose 1-methylphosphonate 5-triphosphate + H2O <=> alpha-D-Ribose 1-methylphosphonate 5-phosphate + Diphosphate (R10186, EC 3.6.1.63). Catalysed by alpha-D-ribose 1-methylphosphonate 5-triphosphate diphosphatase: ESD82_02475, ESD82_09430.
- alpha-D-Ribose 1-methylphosphonate 5-phosphate => Methane + alpha-D-Ribose 1,2-cyclic phosphate 5-phosphate. alpha-D-Ribose 1-methylphosphonate 5-phosphate + S-Adenosyl-L-methionine + Reduced acceptor <=> alpha-D-Ribose 1,2-cyclic phosphate 5-phosphate + Methane + L-Methionine + 5'-Deoxyadenosine + Acceptor (R10204, EC 4.7.1.1). Catalysed by alpha-D-ribose 1-methylphosphonate 5-phosphate C-P lyase: ESD82_09455.
- alpha-D-Ribose 1,2-cyclic phosphate 5-phosphate => D-Ribose 1,5-bisphosphate. alpha-D-Ribose 1,2-cyclic phosphate 5-phosphate + H2O <=> D-Ribose 1,5-bisphosphate (R10205, EC 3.1.4.55). Catalysed by phosphoribosyl 1,2-cyclic phosphate phosphodiesterase: ESD82_13355.
